Organism: Dioscorea dumetorum
Source: MapMan bin assignment (PLAZA 5.0)

A-class protein (6):
DDU256G0054, DDU059G0378, DDU212G0017, DDU659G0012, DDU743G0121, DDU210G0002

B-G-class protein (8):
DDU022G0025, DDU059G0424, DDU211G0023, DDU213G0011, DDU274G0379, DDU521G0103, DDU546G0003, DDU550G0887

H-class protein (2):
DDU003G0018, DDU445G0034

MapMan bin: Vesicle trafficking > post-Golgi trafficking > vesicle tethering > RAB-GTPase membrane association > RAB-GDI displacement factor (GDF) activities
Identifier: 22.3.4.4.3
Parent bin: Vesicle trafficking > post-Golgi trafficking > vesicle tethering > RAB-GTPase membrane association
Child terms with annotated genes: Vesicle trafficking > post-Golgi trafficking > vesicle tethering > RAB-GTPase membrane association > RAB-GDI displacement factor (GDF) activities > A-class Rab-GDF protein (6); Vesicle trafficking > post-Golgi trafficking > vesicle tethering > RAB-GTPase membrane association > RAB-GDI displacement factor (GDF) activities > B-G-class Rab-GDF protein (8); Vesicle trafficking > post-Golgi trafficking > vesicle tethering > RAB-GTPase membrane association > RAB-GDI displacement factor (GDF) activities > H-class Rab-GDF protein (2)
